Cyanoamino acid metabolism - Secundilactobacillus paracollinoides
KEGG pathway lpd00460
Organism: Secundilactobacillus paracollinoides (Prokaryotes > Bacteria > Bacilli > Secundilactobacillus)
The steps and any description are KEGG's general ones. This genome's genes are matched to them by orthology.
Class: Metabolism > Metabolism of other amino acids

## Reactions
  L-Asparagine => L-Aspartate. L-Asparagine + H2O <=> L-Aspartate + Ammonia (R00485, EC 3.5.1.1). Catalysed by L-asparaginase: AYR62_09375.
  Dhurrin => (S)-4-Hydroxymandelonitrile. Dhurrin + H2O <=> (S)-4-Hydroxymandelonitrile + beta-D-Glucose (R10035, EC 3.2.1.21). Catalysed by beta-glucosidase: AYR62_11010.
  Glycine <=> L-Serine. 5,10-Methylenetetrahydrofolate + Glycine + H2O <=> Tetrahydrofolate + L-Serine (R00945, EC 2.1.2.1). Catalysed by glycine hydroxymethyltransferase: glyA (AYR62_03805).
  Prunasin => Mandelonitrile. Prunasin + H2O <=> Mandelonitrile + D-Glucose (R02558, EC 3.2.1.21). Catalysed by beta-glucosidase: AYR62_11010.
  Amygdalin => Prunasin. Prunasin + D-Glucose <=> Amygdalin + H2O (R02985, EC 3.2.1.21). Catalysed by beta-glucosidase: AYR62_11010.
  Lotaustralin => (2R)-2-Hydroxy-2-methylbutanenitrile. Lotaustralin + H2O <=> (2R)-2-Hydroxy-2-methylbutanenitrile + beta-D-Glucose (R10039, EC 3.2.1.21). Catalysed by beta-glucosidase: AYR62_11010.
  Linamarin => Acetone cyanohydrin. Linamarin + H2O <=> Acetone cyanohydrin + beta-D-Glucose (R10040, EC 3.2.1.21). Catalysed by beta-glucosidase: AYR62_11010.
